Organism: Mus musculus (translated from human by orthology)
Evidence: text mining, prediction, high-throughput screens or automatic expansion of pathway diagrams; not curated as such by hand

Text-mined or predicted regulation:
- Transcription factors without a cited paper, each regulates transcription of [this gene product]: Bhlhe22, Kdm5b, Pax5, Pax6, Prdm14, Znf207 [ReMap, DoRothEA confidence D]; Cebpa, E2f1, Egr1, Esr1, Foxa1, Gata2, Hnf4a, Mitf, Stat1, Tfap2c [PAZAR, DoRothEA confidence D]; Ctcf [HOCOMOCO, JASPAR, PAZAR, DoRothEA confidence C]

Target: Meltf
Identifier: Q9R0R1
Protein name: Melanotransferrin